Protein modification > lipidation > glycophosphatidylinositol (GPI) anchor addition > GPI pre-assembly > mannosyltransferase-I complex > stabilizing component PIG-X
Arabidopsis thaliana, MapMan bin assignment (PLAZA 5.0)

Identifier: 18.3.4.1.3.2
Parent bin: Protein modification > lipidation > glycophosphatidylinositol (GPI) anchor addition > GPI pre-assembly > mannosyltransferase-I complex

Genes assigned to this bin (1):
- AT5G46850 (phosphatidylinositol-glycan biosynthesis class X-like protein)
